Path2Models BMID000000140718: Folate biosynthesis
Organism: Acidovorax citrulli (strain AAC00-1)
28 reactions and 25 genes.
The model assigns no subsystems; reactions are grouped by the KEGG pathway of their KEGG reaction, so a group may be only a fragment of its pathway. Arrows are two-way because the pipeline did not curate directions.

- H(+) + NADH(2-) + folate ⇌ dihydrofolate(2-) + NAD(+) in the intracellular. dihydrofolate:NAD+ oxidoreductase (EC 1.5.1.3), encoded by Aave_1448.
- H(+) + NADH(2-) + dihydrofolate(2-) ⇌ (6S)-5,6,7,8-tetrahydrofolate + NAD(+) in the intracellular. 5,6,7,8-tetrahydrofolate:NAD+ oxidoreductase (EC 1.5.1.3), encoded by Aave_1448.
- 2 H(+) + 2 NADH(2-) + folate ⇌ (6S)-5,6,7,8-tetrahydrofolate + 2 NAD(+) in the intracellular. 5,6,7,8-tetrahydrofolate:NAD+ oxidoreductase (EC 1.5.1.3), encoded by Aave_1448.
- H(+) + dihydrofolate(2-) + NADPH ⇌ NADP(+) + (6S)-5,6,7,8-tetrahydrofolate in the intracellular. 5,6,7,8-tetrahydrofolate:NADP+ oxidoreductase (EC 1.5.1.3), encoded by Aave_1448 or MetaCyc_GI5W_1458_MONOMER.
- H(+) + NADPH + folate ⇌ dihydrofolate(2-) + NADP(+) in the intracellular. dihydrofolate:NADP+ oxidoreductase (EC 1.5.1.3), encoded by Aave_1448.
- H(+) + dihydrofolate(2-) + ADP + phosphate ⇌ ATP + L-glutamate + 7,8-dihydropteroate in the intracellular. 7,8-dihydropteroate:L-glutamate ligase (ADP-forming) (EC 6.3.2.12, 6.3.2.17), encoded by Aave_1860 or MetaCyc_GI5W_1880_MONOMER.
- 2-Amino-4-hydroxy-6-hydroxymethyl-7,8-dihydropteridine diphosphate + 4-aminobenzoate ⇌ diphosphate(3-) + 7,8-dihydropteroate in the intracellular. 2-amino-4-hydroxy-6-hydroxymethyl-7,8-dihydropteridine-diphosphate:4-aminobenzoate 2-amino-4-hydroxydihydropteridine-6-methenyltransferase (EC 2.5.1.15), encoded by Aave_2618 or MetaCyc_GI5W_2650_MONOMER.
- H2O + 7,8-dihydropteroate ⇌ 4-aminobenzoate + 2-amino-6-(hydroxymethyl)-7,8-dihydropteridin-4-ol in the intracellular. 2-amino-4-hydroxy-6-hydroxymethyl-7,8-dihydropteridine:4-aminobenzoate 2-amino-4-hydroxydihydropteridine-6-methenyltransferase (EC 2.5.1.15), encoded by Aave_2618.
- H(+) + 2-Amino-4-hydroxy-6-hydroxymethyl-7,8-dihydropteridine diphosphate + AMP ⇌ ATP + 2-amino-6-(hydroxymethyl)-7,8-dihydropteridin-4-ol in the intracellular. ATP:2-amino-4-hydroxy-6-hydroxymethyl-7,8-dihydropteridine 6'-pyrophosphotransferase (EC 2.7.6.3), encoded by Aave_1974 or MetaCyc_GI5W_2001_MONOMER.
- 7,8-dihydroneopterin ⇌ glycolaldehyde + 2-amino-6-(hydroxymethyl)-7,8-dihydropteridin-4-ol in the intracellular. 2-amino-4-hydroxy-6-(D-erythro-1,2,3-trihydroxypropyl)-7,8-dihydropteridine glycolaldehyde-lyase (EC 4.1.2.25), encoded by Aave_4226 or MetaCyc_GI5W_4273_MONOMER.
- H(+) + pyruvate + 4-aminobenzoate ⇌ 4-amino-4-deoxychorismate(1-) in the intracellular. 4-amino-4-deoxychorismate pyruvate-lyase (EC 4.1.3.38), encoded by Aave_3849 or MetaCyc_GI5W_3453_MONOMER.
- chorismate(2-) + L-glutamine zwitterion ⇌ 4-amino-4-deoxychorismate(1-) + L-glutamate in the intracellular. chorismate:L-glutamine aminotransferase (EC 2.6.1.85), encoded by Aave_3849 or MetaCyc_GI5W_325_MONOMER or MetaCyc_GI5W_3895_MONOMER.
- Tetrahydrofolyl-[Glu](n) + ATP + L-glutamate ⇌ Tetrahydrofolyl-[Glu](n) + ADP + phosphate in the intracellular. Tetrahydrofolyl-[Glu](n):L-glutamate gamma-ligase (ADP-forming) (EC 6.3.2.17), encoded by Aave_1860.
- ATP + (6S)-5,6,7,8-tetrahydrofolate + L-glutamate ⇌ a tetrahydrofolate-glutamate + ADP + phosphate in the intracellular. Tetrahydrofolate:L-glutamate gamma-ligase (ADP-forming) (EC 6.3.2.17), encoded by Aave_1860.
- H2O + GTP ⇌ diphosphate(3-) + cyclic pyranopterin monophosphate hydrate in the intracellular. GTP 8,9-lyase (cyclic pyranopterin monophosphate-forming) (EC 4.1.99.18), encoded by Aave_2659 or Aave_4677.
- cyclic pyranopterin monophosphate hydrate + 2 a sulfur acceptor ⇌ Molybdopterin in the intracellular. R09395, encoded by Aave_1242 or Aave_1248.
- H2O + 7,8-dihydroneopterin 3'-triphosphate(4-) ⇌ H(+) + diphosphate(3-) + 7,8-dihydroneopterin 3'-phosphate(2-) in the intracellular. R04638 (EC 3.6.1.-, 3.6.1.n4), no gene assigned.
- phosphate + 7,8-dihydroneopterin ⇌ 7,8-dihydroneopterin 3'-phosphate(2-) + H2O in the intracellular. R04621 (EC 3.6.1.-), no gene assigned.
- 2 H(+) + 2 NADPH + folate ⇌ 2 NADP(+) + (6S)-5,6,7,8-tetrahydrofolate in the intracellular. 5,6,7,8-tetrahydrofolate:NADP+ oxidoreductase (EC 1.5.1.3), encoded by Aave_1448.
- 3 H(+) + 7-cyano-7-deazaguanine + 2 NADPH ⇌ 7-ammoniomethyl-7-deazaguanine + 2 NADP(+) in the intracellular. 7-aminomethyl-7-carbaguanine:NADP+ oxidoreductase (EC 1.7.1.13), encoded by Aave_1170 or MetaCyc_GI5W_1174_MONOMER.
- H(+) + H2O + GTP ⇌ Formamidopyrimidine nucleoside triphosphate in the intracellular. GTP 8,9-hydrolase (EC 3.5.4.16), encoded by Aave_3631.
- H2O + Formamidopyrimidine nucleoside triphosphate ⇌ 2 H(+) + formate + triaminopyrimidine triphosphate in the intracellular. formamidopyrimidine nucleoside triphosphate amidohydrolase (EC 3.5.4.16), encoded by Aave_3631.
- H(+) + triaminopyrimidine triphosphate ⇌ 2,5-Diamino-6-(5'-triphosphoryl-3',4'-trihydroxy-2'-oxopentyl)- amino-4-oxopyrimidine in the intracellular. 2,5-Diaminopyrimidine nucleoside triphosphate mutase (EC 3.5.4.16), encoded by Aave_3631.
- H(+) + H2O + 7,8-dihydroneopterin 3'-triphosphate(4-) ⇌ 2,5-Diamino-6-(5'-triphosphoryl-3',4'-trihydroxy-2'-oxopentyl)- amino-4-oxopyrimidine in the intracellular. 2-Amino-4-hydroxy-6-(erythro-1,2,3-trihydroxypropyl) dihydropteridine triphosphate hydrolase (EC 3.5.4.16), encoded by Aave_3631.
- H(+) + H2O + 7-cyano-7-deazaguanine + ADP + phosphate ⇌ NH4(+) + ATP + 7-carboxy-7-deazaguanine in the intracellular. 7-carboxy-7-carbaguanine:ammonia ligase (ADP-forming) (EC 6.3.4.20), encoded by Aave_0139.
- 3 H2O + 7,8-dihydroneopterin 3'-triphosphate(4-) ⇌ 2 H(+) + 3 phosphate + 7,8-dihydroneopterin in the intracellular. 2-Amino-4-hydroxy-6-(erythro-1,2,3-trihydroxypropyl) dihydropteridine triphosphate phosphohydrolase (alkaline optimum) (EC 3.1.3.1), encoded by Aave_1411.
- H(+) + triphosphate(4-) + 6-pyruvoyl-5,6,7,8-tetrahydropterin ⇌ H(+) + 7,8-dihydroneopterin 3'-triphosphate(4-) in the intracellular. 2-amino-4-hydroxy-6-(erythro-1,2,3-trihydroxypropyl) dihydropteridine triphosphate lyase (EC 4.2.3.12), encoded by Aave_3845 or MetaCyc_GI5W_3891_MONOMER.
- H(+) + H2O + 7,8-dihydroneopterin 3'-triphosphate(4-) ⇌ 2 H(+) + 6-carboxy-5,6,7,8-tetrahydropterin + triphosphate(4-) + acetaldehyde in the intracellular. 7,8-dihydroneopterin 3'-triphosphate acetaldehyde-lyase (6-carboxy-5,6,7,8-tetrahydropterin and triphosphate-forming) (EC 4.1.2.50), encoded by Aave_3845.

Genes: Aave_1448, MetaCyc_GI5W_1458_MONOMER, Aave_3849, MetaCyc_GI5W_325_MONOMER, MetaCyc_GI5W_3895_MONOMER, MetaCyc_GI5W_3453_MONOMER, Aave_1860, MetaCyc_GI5W_1880_MONOMER, Aave_2618, MetaCyc_GI5W_2650_MONOMER, Aave_1974, MetaCyc_GI5W_2001_MONOMER, Aave_4226, MetaCyc_GI5W_4273_MONOMER, Aave_3631, Aave_1411, Aave_3845, MetaCyc_GI5W_3891_MONOMER, Aave_2659, Aave_4677, Aave_1242, Aave_1248, Aave_0139, Aave_1170, MetaCyc_GI5W_1174_MONOMER